Organism: Virgibacillus halodenitrificans Bac324, genome GCF_003667805.1 (Bacilli); 5 of 9 orthologous groups of one pathway present.

- NadC, Nicotinate-nucleotide pyrophosphorylase (COG0157; EC 2.4.2.19): D9778_RS16360 (WP_121616045.1, 287 aa)
- PncB, Nicotinate phosphoribosyltransferase (COG1488; EC 6.3.4.21): D9778_RS07645 (WP_060679241.1, 370 aa)
- NadD, Nicotinate mononucleotide adenylyltransferase (COG1057; EC 2.7.7.18): D9778_RS06530 (WP_121615073.1, 192 aa)
- NadE, NAD+ synthase (COG0171; EC 6.3.1.5): D9778_RS06805 (WP_019376820.1, 247 aa)
- PncC, Nicotinamide mononucleotide deamidase (COG1546; EC 3.5.1.42): D9778_RS04785 (WP_121614960.1, 416 aa)
Not found in this genome: NadB (COG0029), NadA (COG0379), NadR (COG1056), NadR3 (COG3172)

Pathway or system: NAD biosynthesis.
